L-tryptophan biosynthesis in Trichophyton rubrum CBS 118892

Class: Amino-acid biosynthesis. Proteins placed by automatic annotation (unreviewed entries).

Sub-pathway: L-tryptophan from chorismate
Step 4 of 5: indole-3-glycerol-phosphate synthase (EC 4.1.1.48); phosphoribosylanthranilate isomerase (EC 5.3.1.24); anthranilate synthase (EC 4.1.3.27). Genes: TERG_07826 (F2SZ55)
  1-(2-carboxyphenylamino)-1-deoxy-D-ribulose 5-phosphate + H(+) = (1S,2R)-1-C-(indol-3-yl)glycerol 3-phosphate + CO2 + H2O [RHEA:23476]
  N-(5-phospho-beta-D-ribosyl)anthranilate = 1-(2-carboxyphenylamino)-1-deoxy-D-ribulose 5-phosphate [RHEA:21540]
  chorismate + L-glutamine = anthranilate + pyruvate + L-glutamate + H(+) [RHEA:21732]
Step 5 of 5: tryptophan synthase (EC 4.2.1.20). Genes: TERG_03555 (F2SKS5)
  (1S,2R)-1-C-(indol-3-yl)glycerol 3-phosphate + L-serine = D-glyceraldehyde 3-phosphate + L-tryptophan + H2O [RHEA:10532]
